Novobiocin biosynthesis - Oryzomicrobium terrae
KEGG pathway otr00401
Organism: Oryzomicrobium terrae (Prokaryotes > Bacteria > Betaproteobacteria > Oryzomicrobium)
Genes are placed on KEGG's reference pathway by orthology. The organism may not use every step.
Only part of this genome's gene assignments is listed here.
Class: Metabolism > Biosynthesis of other secondary metabolites

[Reactions]
* L-Tyrosine <=> 3-(4-Hydroxyphenyl)pyruvate. L-Tyrosine + 2-Oxoglutarate <=> 3-(4-Hydroxyphenyl)pyruvate + L-Glutamate (R00734, EC 2.6.1.57, 2.6.1.9). Catalysed by histidinol-phosphate aminotransferase: hisC (OTERR_21870), hisC (OTERR_24330); aromatic-amino-acid transaminase: tyrB (OTERR_06970), tyrB (OTERR_15250).
* Prephenate => 3-(4-Hydroxyphenyl)pyruvate. Prephenate + NAD+ <=> 3-(4-Hydroxyphenyl)pyruvate + CO2 + NADH + H+ (R01728, EC 1.3.1.12). Catalysed by prephenate dehydrogenase: tyrA (OTERR_21860).
